Organism: Herbiconiux ginsengi. Proteins placed by automatic annotation (unreviewed entries).

Sub-pathway: IMP from 5-formamido-1-(5-phospho-D-ribosyl)imidazole-4-carboxamide
Step 1 of 1: IMP cyclohydrolase (EC 3.5.4.10); phosphoribosylaminoimidazolecarboxamide formyltransferase (EC 2.1.2.3). Genes: purH (SAMN05216554_0304, A0A1H3JTA2)
  IMP + H2O = 5-formamido-1-(5-phospho-D-ribosyl)imidazole-4-carboxamide [RHEA:18445]
  (6R)-10-formyltetrahydrofolate + 5-amino-1-(5-phospho-beta-D-ribosyl)imidazole-4-carboxamide = 5-formamido-1-(5-phospho-D-ribosyl)imidazole-4-carboxamide + (6S)-5,6,7,8-tetrahydrofolate [RHEA:22192]

Sub-pathway: N(1)-(5-phospho-D-ribosyl)glycinamide from 5-phospho-alpha-D-ribose 1-diphosphate
Step 1 of 2: amidophosphoribosyltransferase (EC 2.4.2.14). Genes: purF (SAMN05216554_1676, A0A1H3N331)
  5-phospho-beta-D-ribosylamine + L-glutamate + diphosphate = 5-phospho-alpha-D-ribose 1-diphosphate + L-glutamine + H2O [RHEA:14905]
Step 2 of 2: phosphoribosylamine--glycine ligase (EC 6.3.4.13). Genes: purD (SAMN05216554_1693, A0A1H3N541)
  5-phospho-beta-D-ribosylamine + glycine + ATP = N(1)-(5-phospho-beta-D-ribosyl)glycinamide + ADP + phosphate + H(+) [RHEA:17453]

Sub-pathway: N(2)-formyl-N(1)-(5-phospho-D-ribosyl)glycinamide from N(1)-(5-phospho-D-ribosyl)glycinamide (10-formyl THF route)
Step 1 of 1: phosphoribosylglycinamide formyltransferase 1 (EC 2.1.2.2). Genes: purN (SAMN05216554_0305, A0A1H3JTK2)
  N(1)-(5-phospho-beta-D-ribosyl)glycinamide + (6R)-10-formyltetrahydrofolate = N(2)-formyl-N(1)-(5-phospho-beta-D-ribosyl)glycinamide + (6S)-5,6,7,8-tetrahydrofolate + H(+) [RHEA:15053]

Sub-pathway: 5-amino-1-(5-phospho-D-ribosyl)imidazole from N(2)-formyl-N(1)-(5-phospho-D-ribosyl)glycinamide
Step 1 of 2: phosphoribosylformylglycinamidine synthase (EC 6.3.5.3). Genes: purL (SAMN05216554_1561, A0A1H3MTJ5), purS (SAMN05216554_1611, A0A1H3MZQ7)
  N(2)-formyl-N(1)-(5-phospho-beta-D-ribosyl)glycinamide + L-glutamine + ATP + H2O = 2-formamido-N(1)-(5-O-phospho-beta-D-ribosyl)acetamidine + L-glutamate + ADP + phosphate + H(+) [RHEA:17129]
Step 1 of 2: phosphoribosylformylglycinamidine synthase (EC 6.3.5.3); glutaminase (EC 3.5.1.2). Genes: purQ (SAMN05216554_1610, A0A1H3MXM0)
  N(2)-formyl-N(1)-(5-phospho-beta-D-ribosyl)glycinamide + L-glutamine + ATP + H2O = 2-formamido-N(1)-(5-O-phospho-beta-D-ribosyl)acetamidine + L-glutamate + ADP + phosphate + H(+) [RHEA:17129]
  L-glutamine + H2O = L-glutamate + NH4(+) [RHEA:15889]
Step 2 of 2: phosphoribosylformylglycinamidine cyclo-ligase (EC 6.3.3.1). Genes: purM (SAMN05216554_1684, A0A1H3N5U5)
  2-formamido-N(1)-(5-O-phospho-beta-D-ribosyl)acetamidine + ATP = 5-amino-1-(5-phospho-beta-D-ribosyl)imidazole + ADP + phosphate + H(+) [RHEA:23032]

Sub-pathway: 5-amino-1-(5-phospho-D-ribosyl)imidazole-4-carboxylate from 5-amino-1-(5-phospho-D-ribosyl)imidazole (N5-CAIR route)
Step 1 of 2: 5-(carboxyamino)imidazole ribonucleotide synthase (EC 6.3.4.18). Genes: purK (SAMN05216554_3660, A0A1H3SSB8)
  5-amino-1-(5-phospho-beta-D-ribosyl)imidazole + hydrogencarbonate + ATP = 5-carboxyamino-1-(5-phospho-D-ribosyl)imidazole + ADP + phosphate + 2 H(+) [RHEA:19317]
Step 2 of 2: 5-(carboxyamino)imidazole ribonucleotide mutase (EC 5.4.99.18). Genes: purE (SAMN05216554_3661, A0A1H3SSS8)
  5-carboxyamino-1-(5-phospho-D-ribosyl)imidazole + H(+) = 5-amino-1-(5-phospho-D-ribosyl)imidazole-4-carboxylate [RHEA:13193]

Sub-pathway: 5-amino-1-(5-phospho-D-ribosyl)imidazole-4-carboxamide from 5-amino-1-(5-phospho-D-ribosyl)imidazole-4-carboxylate
Step 1 of 2: phosphoribosylaminoimidazolesuccinocarboxamide synthase (EC 6.3.2.6). Genes: purC (SAMN05216554_1692, A0A1H3N6F7)
  5-amino-1-(5-phospho-D-ribosyl)imidazole-4-carboxylate + L-aspartate + ATP = (2S)-2-[5-amino-1-(5-phospho-beta-D-ribosyl)imidazole-4-carboxamido]succinate + ADP + phosphate + 2 H(+) [RHEA:22628]

Sub-pathway: formate from 10-formyl-5,6,7,8-tetrahydrofolate
Step 1 of 1: formyltetrahydrofolate deformylase (EC 3.5.1.10). Genes: purU (SAMN05216554_0278, A0A1H3JQN4), purU (SAMN05216554_1054, A0A1H3LNB7)
  (6R)-10-formyltetrahydrofolate + H2O = (6S)-5,6,7,8-tetrahydrofolate + formate + H(+) [RHEA:19833]

Pathway: IMP biosynthesis via de novo pathway (purine metabolism) in Herbiconiux ginsengi.
